L-phenylalanine biosynthesis in Halomonas eurihalina

Class: Amino-acid biosynthesis. Proteins placed by automatic annotation (unreviewed entries).

Sub-pathway: phenylpyruvate from prephenate
Step 1 of 1: prephenate dehydratase (EC 4.2.1.51); chorismate mutase (EC 5.4.99.5). Genes: pheA (FZZ93_11510, A0A5D9D531)
  prephenate + H(+) = 3-phenylpyruvate + CO2 + H2O [RHEA:21648]
  chorismate = prephenate [RHEA:13897]
